RNA biosynthesis > RNA polymerase II-dependent transcription > transcription initiation > TFIIa basal transcription factor heterodimer > large subunit
Allium sativum, MapMan bin assignment (PLAZA 5.0)

Identifier: 15.3.3.1.1
Parent bin: RNA biosynthesis > RNA polymerase II-dependent transcription > transcription initiation > TFIIa basal transcription factor heterodimer

Genes assigned to this bin (2):
- Asa3G01291
- Asa7G07011
